Pathway: Ubiquitin mediated proteolysis - Bison bison bison (American bison)
KEGG pathway bbis04120
Organism: Bison bison bison (American bison) (Eukaryotes > Animals > Mammals > Artiodactyla)
Genes are placed on KEGG's reference pathway by orthology. The organism may not use every step.
Class: Genetic Information Processing > Folding, sorting and degradation

[Genes]
UBE2R2 (104988701): ubiquitin-conjugating enzyme E2 R2 isoform X1 [K02207; EC 2.3.2.23]
CDC34 (104991963): ubiquitin-conjugating enzyme E2 R1 [K02207; EC 2.3.2.23]
UBA52 (104993867): ubiquitin-60S ribosomal protein L40 [K02927]
105003706: ubiquitin-like [K02927]
RPS27A (104989863): ubiquitin-40S ribosomal protein S27a [K02977]
SKP1 (104991862): S-phase kinase-associated protein 1 [K03094]
TRAF6 (104982477): TNF receptor-associated factor 6 [K03175; EC 2.3.2.27]
CUL1 (104991415): cullin-1 [K03347]
ANAPC1 (104980778): anaphase-promoting complex subunit 1 isoform X1 [K03348]
105002880: anaphase-promoting complex subunit 2-like [K03349]
CDC27 (104982943): cell division cycle protein 27 homolog isoform X1 [K03350]
ANAPC4 (104988566): anaphase-promoting complex subunit 4 [K03351]
ANAPC5 (104989618): anaphase-promoting complex subunit 5 isoform X1 [K03352]
CDC16 (104982116): cell division cycle protein 16 homolog [K03353]
ANAPC7 (104989627): anaphase-promoting complex subunit 7 isoform X1 [K03354]
CDC23 (104991824): cell division cycle protein 23 homolog [K03355]
ANAPC10 (104987987): anaphase-promoting complex subunit 10 isoform X1 [K03357]
ANAPC11 (105000441): anaphase-promoting complex subunit 11 [K03358]
CDC26 (104985154): anaphase-promoting complex subunit CDC26 [K03359]
FBXW11 (104996896): F-box\/WD repeat-containing protein 11 isoform X1 [K03362]
BTRC (105002697): F-box\/WD repeat-containing protein 1A isoform X1 [K03362]
CDC20 (105004861): cell division cycle protein 20 homolog [K03363]
FZR1 (104979891): fizzy-related protein homolog [K03364]
RBX1 (104981171): E3 ubiquitin-protein ligase RBX1 [K03868; EC 2.3.2.32]
CUL3 (104986459): cullin-3 isoform X1 [K03869]
CUL2 (105002981): cullin-2 [K03870]
VHL (104990148): von Hippel-Lindau disease tumor suppressor [K03871]
ELOC (104993632): transcription elongation factor B polypeptide 1 [K03872]
104986706: transcription elongation factor B polypeptide 2 [K03873]
ELOB (104988969): transcription elongation factor B polypeptide 2 [K03873]
SKP2 (104998552): S-phase kinase-associated protein 2 isoform X1 [K03875]
MAP3K1 (104998375): mitogen-activated protein kinase kinase kinase 1 [K04416; EC 2.7.11.25]
104980286: E3 ubiquitin-protein ligase SIAH1-like [K04506; EC 2.3.2.27]
104983102: E3 ubiquitin-protein ligase SIAH1-like [K04506; EC 2.3.2.27]
104989793: E3 ubiquitin-protein ligase SIAH1-like [K04506; EC 2.3.2.27]
SIAH1 (104991431): E3 ubiquitin-protein ligase SIAH1 isoform X1 [K04506; EC 2.3.2.27]
UBE2L3 (104980399): ubiquitin-conjugating enzyme E2 L3 [K04552; EC 2.3.2.23]
UBE2L6 (104984019): ubiquitin/ISG15-conjugating enzyme E2 L6 [K04553; EC 2.3.2.23]
UBE2J2 (104996100): ubiquitin-conjugating enzyme E2 J2 [K04554; EC 2.3.2.23]
UBE2G2 (104984918): ubiquitin-conjugating enzyme E2 G2 isoform X1 [K04555; EC 2.3.2.23]
PRKN (104986252): E3 ubiquitin-protein ligase parkin isoform X1 [K04556; EC 2.3.2.31]
UBE2K (104983998): ubiquitin-conjugating enzyme E2 K [K04649; EC 2.3.2.23]
SMURF1 (104992786): E3 ubiquitin-protein ligase SMURF1 [K04678; EC 2.3.2.26]
SMURF2 (105000483): E3 ubiquitin-protein ligase SMURF2 [K04678; EC 2.3.2.26]
SOCS3 (105000566): suppressor of cytokine signaling 3 [K04696]
PIAS1 (104984664): E3 SUMO-protein ligase PIAS1 [K04706; EC 2.3.2.-]
CBL (104981392): E3 ubiquitin-protein ligase CBL isoform X1 [K04707; EC 2.3.2.27]
104984445: E3 ubiquitin-protein ligase XIAP [K04725; EC 2.3.2.27]
WWP2 (104996746): NEDD4-like E3 ubiquitin-protein ligase WWP2 [K05630; EC 2.3.2.26]
ITCH (104999328): E3 ubiquitin-protein ligase Itchy homolog [K05632; EC 2.3.2.26]
WWP1 (104993110): NEDD4-like E3 ubiquitin-protein ligase WWP1 isoform X1 [K05633; EC 2.3.2.26]
MDM2 (104989769): E3 ubiquitin-protein ligase Mdm2 isoform X1 [K06643; EC 2.3.2.27]
UBE2C (104985039): ubiquitin-conjugating enzyme E2 C isoform X1 [K06688; EC 2.3.2.23]
UBE2D4 (104984275): ubiquitin-conjugating enzyme E2 D4 isoform X1 [K06689; EC 2.3.2.23]
UBE2D1 (104988357): ubiquitin-conjugating enzyme E2 D1 [K06689; EC 2.3.2.23]
104994634: ubiquitin-conjugating enzyme E2 D3 [K06689; EC 2.3.2.23]
UBE2D3 (104994635): ubiquitin-conjugating enzyme E2 D3 [K06689; EC 2.3.2.23]
UBE2D2 (104996192): ubiquitin-conjugating enzyme E2 D2 isoform X1 [K06689; EC 2.3.2.23]
105001314: ubiquitin-conjugating enzyme E2 D3-like isoform X1 [K06689; EC 2.3.2.23]
105005565: ubiquitin-conjugating enzyme E2 D3 [K06689; EC 2.3.2.23]
RHOBTB2 (104992558): LOW QUALITY PROTEIN: rho-related BTB domain-containing protein 2 [K07868]
104994590: rho-related BTB domain-containing protein 2-like [K07868]
RHOBTB1 (105001244): rho-related BTB domain-containing protein 1 isoform X1 [K07868]
UBC (104989568): polyubiquitin-C [K08770]
UBB (104990691): polyubiquitin-B [K08770]
STUB1 (105005597): E3 ubiquitin-protein ligase CHIP [K09561; EC 2.3.2.27]
PML (104991003): protein PML isoform X1 [K10054; EC 2.3.2.-]
FBXO2 (104996051): F-box only protein 2 [K10099]
DDB2 (104990347): DNA damage-binding protein 2 isoform X1 [K10140]
COP1 (104996002): E3 ubiquitin-protein ligase RFWD2 isoform X1 [K10143; EC 2.3.2.27]
RCHY1 (104987305): RING finger and CHY zinc finger domain-containing protein 1 [K10144; EC 2.3.2.27]
FBXW7 (104989160): F-box\/WD repeat-containing protein 7 isoform X1 [K10260]
FBXW8 (104980005): F-box\/WD repeat-containing protein 8 [K10264]
FBXO4 (104998517): F-box only protein 4 isoform X1 [K10291]
KLHL9 (104994742): kelch-like protein 9 [K10447]
104995919: kelch-like protein 13 [K10447]
KEAP1 (104979822): kelch-like ECH-associated protein 1 isoform X1 [K10456]
ERCC8 (104998358): DNA excision repair protein ERCC-8 isoform X1 [K10570]
DET1 (105000729): DET1 homolog [K10571]
104987991: ubiquitin-conjugating enzyme E2 A [K10573; EC 2.3.2.23]
UBE2B (104991859): ubiquitin-conjugating enzyme E2 B [K10574; EC 2.3.2.23]
UBE2G1 (104994004): ubiquitin-conjugating enzyme E2 G1 isoform X1 [K10575; EC 2.3.2.23]
UBE2H (104982330): ubiquitin-conjugating enzyme E2 H isoform X1 [K10576; EC 2.3.2.23]
UBE2I (104986103): SUMO-conjugating enzyme UBC9 [K10577]
UBE2J1 (104984779): ubiquitin-conjugating enzyme E2 J1 [K10578; EC 2.3.2.23]
UBE2M (105001379): LOW QUALITY PROTEIN: NEDD8-conjugating enzyme Ubc12 [K10579; EC 2.3.2.34]
UBE2N (104988397): ubiquitin-conjugating enzyme E2 N [K10580; EC 2.3.2.23]
UBE2O (105000558): E2/E3 hybrid ubiquitin-protein ligase UBE2O [K10581; EC 2.3.2.24]
UBE2Q1 (104987480): ubiquitin-conjugating enzyme E2 Q1 [K10582; EC 2.3.2.23]
UBE2Q2 (104990951): ubiquitin-conjugating enzyme E2 Q2 [K10582; EC 2.3.2.23]
UBE2QL1 (105000999): ubiquitin-conjugating enzyme E2Q-like protein 1 [K10582; EC 2.3.2.23]
UBE2S (104994914): ubiquitin-conjugating enzyme E2 S [K10583; EC 2.3.2.23]
UBE2U (104988746): ubiquitin-conjugating enzyme E2 U [K10584; EC 2.3.2.23]
UBE2Z (104990835): ubiquitin-conjugating enzyme E2 Z [K10585; EC 2.3.2.23]
BIRC6 (104980946): baculoviral IAP repeat-containing protein 6 isoform X1 [K10586; EC 2.3.2.23]
UBE3A (104983150): ubiquitin-protein ligase E3A isoform X1 [K10587; EC 2.3.2.26]
UBE3B (104980077): ubiquitin-protein ligase E3B [K10588; EC 2.3.2.26]
UBE3C (104980585): ubiquitin-protein ligase E3C [K10589; EC 2.3.2.26]
TRIP12 (104986437): E3 ubiquitin-protein ligase TRIP12 isoform X1 [K10590; EC 2.3.2.26]
NEDD4 (104986282): E3 ubiquitin-protein ligase NEDD4 isoform X1 [K10591; EC 2.3.2.26]
UBR5 (105005531): E3 ubiquitin-protein ligase UBR5 [K10593; EC 2.3.2.26]
HERC1 (104988772): probable E3 ubiquitin-protein ligase HERC1 isoform X1 [K10594; EC 2.3.2.26]
104997998: E3 ubiquitin-protein ligase HERC2 isoform X1 [K10595; EC 2.3.2.26]
UBE4A (104981368): ubiquitin conjugation factor E4 A isoform X1 [K10596; EC 2.3.2.27]
UBE4B (104995859): ubiquitin conjugation factor E4 B isoform X1 [K10597; EC 2.3.2.27]
PPIL2 (104986180): LOW QUALITY PROTEIN: peptidyl-prolyl cis-trans isomerase-like 2 [K10598; EC 5.2.1.8]
PRPF19 (104988346): pre-mRNA-processing factor 19 [K10599; EC 2.3.2.27]
UBOX5 (104986068): RING finger protein 37 isoform X1 [K10600; EC 2.3.2.27]
SYVN1 (104987219): LOW QUALITY PROTEIN: E3 ubiquitin-protein ligase synoviolin [K10601; EC 2.3.2.27]
NHLRC1 (104995075): E3 ubiquitin-protein ligase NHLRC1 [K10602; EC 2.3.2.27]
AIRE (104985013): autoimmune regulator [K10603]
MGRN1 (104988922): E3 ubiquitin-protein ligase MGRN1 isoform X1 [K10604; EC 2.3.2.27]
104998227: LOW QUALITY PROTEIN: E3 ubiquitin-protein ligase MGRN1-like [K10604; EC 2.3.2.27]
BRCA1 (104990403): breast cancer type 1 susceptibility protein isoform X1 [K10605; EC 2.3.2.27]
FANCL (105005091): E3 ubiquitin-protein ligase FANCL isoform X1 [K10606; EC 2.3.2.27]
TRIM32 (104985121): LOW QUALITY PROTEIN: E3 ubiquitin-protein ligase TRIM32 [K10607; EC 2.3.2.27]
TRIM37 (105004094): E3 ubiquitin-protein ligase TRIM37 isoform X1 [K10608; EC 2.3.2.27]
CUL4A (104982201): cullin-4A [K10609]
DDB1 (104983608): DNA damage-binding protein 1 [K10610]
RNF7 (105001780): RING-box protein 2 isoform X1 [K10611]
CUL5 (105005007): cullin-5 isoform X1 [K10612]
105000958: LOW QUALITY PROTEIN: cullin-7-like [K10613]
CUL7 (105005289): LOW QUALITY PROTEIN: cullin-7 [K10613]
HERC3 (105003175): probable E3 ubiquitin-protein ligase HERC3 [K10614; EC 2.3.2.26]
HERC4 (104997435): probable E3 ubiquitin-protein ligase HERC4 isoform X1 [K10615; EC 2.3.2.26]
SAE1 (104997733): SUMO-activating enzyme subunit 1 [K10684; EC 6.2.1.45]
104981956: LOW QUALITY PROTEIN: SUMO-activating enzyme subunit 2-like [K10685; EC 6.2.1.45]
UBA2 (104995402): SUMO-activating enzyme subunit 2 [K10685; EC 6.2.1.45]
UBA3 (105004391): NEDD8-activating enzyme E1 catalytic subunit [K10686; EC 6.2.1.64]
UBE2F (105004438): NEDD8-conjugating enzyme UBE2F isoform X1 [K10687; EC 2.3.2.34]
UBE2W (104993653): ubiquitin-conjugating enzyme E2 W [K10688; EC 2.3.2.23, 2.3.2.25]
UBA7 (104997196): LOW QUALITY PROTEIN: ubiquitin-like modifier-activating enzyme 7 [K10698; EC 6.2.1.45]
UBA6 (104995175): ubiquitin-like modifier-activating enzyme 6 [K10699; EC 6.2.1.45]
ANAPC13 (105001825): anaphase-promoting complex subunit 13 [K12456]
NEDD4L (104999245): E3 ubiquitin-protein ligase NEDD4-like isoform X1 [K13305; EC 2.3.2.26]
104984863: baculoviral IAP repeat-containing protein 2-like [K16060]
BIRC3 (104991056): baculoviral IAP repeat-containing protein 3 [K16060]
BIRC7 (104986198): baculoviral IAP repeat-containing protein 7 [K16061]
PIAS2 (104989320): E3 SUMO-protein ligase PIAS2 isoform X1 [K16063; EC 2.3.2.-]
PIAS3 (104983733): E3 SUMO-protein ligase PIAS3 isoform X1 [K16064; EC 2.3.2.-]
PIAS4 (104979677): E3 SUMO-protein ligase PIAS4 [K16065; EC 2.3.2.27]
UBE2E3 (104984203): ubiquitin-conjugating enzyme E2 E3 [K20217; EC 2.3.2.23]
UBE2E1 (104993248): ubiquitin-conjugating enzyme E2 E1 [K20217; EC 2.3.2.23]
UBE2E2 (104993249): ubiquitin-conjugating enzyme E2 E2 [K20217; EC 2.3.2.23]
CBLB (104987544): E3 ubiquitin-protein ligase CBL-B [K22517; EC 2.3.2.27]
CBLC (104997767): E3 ubiquitin-protein ligase CBL-C [K22518; EC 2.3.2.27]
ANAPC15 (104995560): anaphase-promoting complex subunit 15 isoform X1 [K25228]
ANAPC16 (104997483): anaphase-promoting complex subunit 16 [K25229]
